EMBL GEMs Rhodococcus triatomae BKS 15 14: Fructose and mannose metabolism
Organism: Rhodococcus triatomae BKS 15 14
3 reactions and 3 genes.
The model file names no subsystems; reactions are grouped by the subsystem or pathway that their identifiers have in BiGG, VMH, KEGG or MetaCyc, so a group may be only a fragment of its pathway.

- D-Fructose 1-phosphate <=> Dihydroxyacetone phosphate + D-Glyceraldehyde in the cytosol. D Fructose 1 phosphate D glyceraldehyde 3 phosphate lyase (EC 4.1.2.13), encoded by WP_007532399.1.
- GTP + H+ + D-Mannose 1-phosphate => GDP-D-mannose + Diphosphate in the cytosol. Mannose 1 phosphate guanylyltransferase (EC 2.7.7.13), encoded by WP_007538002.1.
- NAD+ + D-Sorbitol => D-Fructose + H+ + NADH in the cytosol. D sorbitol dehydrogenase  D fructose producing (EC 1.1.1.15), encoded by WP_081607582.1.

Genes: WP_007532399.1, WP_007538002.1, WP_081607582.1